Amine and polyamine biosynthesis

Organism: Daucus carota
Source: Plant Reactome R-DCA-5096066; GO: amine biosynthetic process (GO:0009309)

Inferred computationally, by protein orthology, from the curated rice pathway; names of forms and residue numbers follow that pathway's proteins.

Parent pathway: Metabolism and regulation
Child pathways:
- Putrescine biosynthesis II
- Spermine biosynthesis
- Spermidine biosynthesis
- Allantoin degradation

Participating genes (sub-pathways included) (14): LOC108193584, LOC108197102, LOC108205102, LOC108209423, LOC108215298, LOC108215307, LOC108216609, LOC108217568, LOC108217570, LOC108217920, LOC108222368, LOC108223320, LOC108224329, LOC108225564